# Teichoic acid biosynthesis - Neptunomonas japonica
KEGG pathway njp00552
Organism: Neptunomonas japonica (Prokaryotes > Bacteria > other Gammaproteobacteria > Neptunomonas)
The steps and any description are KEGG's general ones. This genome's genes are matched to them by orthology.
Class: Metabolism > Glycan biosynthesis and metabolism

Teichoic acids (TAs) are a class of cell surface glycopolymers found in the cell wall of Gram-positive bacteria. They are anionic polymers consisting of glycerol phosphate (GroP) or ribitol phosphate (RboP) repeat units linked by phosphodiester bonds. There are two types of teichoic acids: wall teichoic acid (WTA), which is attached to peptidoglycan by a disaccharide linkage unit, and lipoteichoic acid (LTA), which is attached to the plasma membrane by the Glc-DAG anchor. The repat units of both WTA and LTA may further be modified by glycosyl residues and/or D-alanine esters, generating structural variations.

Reactions:
di-trans,poly-cis-Undecaprenyl diphosphate => di-trans,poly-cis-Undecaprenyl phosphate. di-trans,poly-cis-Undecaprenyl diphosphate + H2O <=> di-trans,poly-cis-Undecaprenyl phosphate + Orthophosphate (R05627, EC 3.6.1.27). Catalysed by undecaprenyl-diphosphatase: bacA (NEJAP_2883); undecaprenyl-diphosphatase: NEJAP_3298.
UDP-N-acetyl-alpha-D-glucosamine => UDP-2-acetamido-4-dehydro-2,6-dideoxyglucose. UDP-N-acetyl-alpha-D-glucosamine <=> UDP-2-acetamido-4-dehydro-2,6-dideoxyglucose + H2O (R10266, EC 4.2.1.135). Catalysed by UDP-N-acetylglucosamine 4,6-dehydratase: wbpM (NEJAP_0763).

Compounds on the reference map, across all species:
UDP-N-acetyl-alpha-D-glucosamine; Choline; D-Alanine; CDP-choline; Phosphatidylglycerol; CDP-glycerol; Choline phosphate; 1,2-Diacyl-sn-glycerol; CDP-ribitol; di-trans,poly-cis-Undecaprenyl diphosphate; UDP-2-acetamido-4-dehydro-2,6-dideoxyglucose; di-trans,poly-cis-Undecaprenyl phosphate; N-Acetyl-beta-D-mannosaminyl-(1->4)-N-acetyl-alpha-D-glucosaminyl-diphospho-ditrans,octacis-undecaprenol; UDP-D-glucose; UDP-D-galactose; UDP-N-acetyl-D-glucosamine; UDP-N-acetyl-D-galactosamine; UDP-N-acetyl-D-mannosamine; beta-GlcNAc-P-undecaprenol; N-Acetyl-alpha-D-glucosaminyl-diphospho-ditrans,octacis-undecaprenol; 4-O-[(2R)-1-Glycerophospho]-N-acetyl-beta-D-mannosaminyl-(1->4)-N-acetyl-alpha-D-glucosaminyl-diphospho-ditrans,octacis-undecaprenol; PolyGroP-WTA; alpha-Glycosylated WTA; Und-PP-GlcNAc-ManNAc-GroP-RboP; PolyRboP-WTA; beta-Glycosylated WTA; (Ala)1 (Glc)1 (GlcNAc)1 (Gro)1 (ManNAc)1 (Rib-ol)2 (*)1 (P)3 (PP-Und)1; (GlcNAc)1 (Gro)2 (ManNAc)1 (P)2 (PP-Und)1; (GlcNAc)1 (Gro)2 (ManNAc)1 (Rib-ol)1 (*)1 (P)3 (PP-Und)1; alpha-O-GlcNAcylated WTA; (Ala)1 (GlcNAc)2 (Gro)2 (ManNAc)1 (Rib-ol)1 (*)1 (P)3 (PP-Und)1; beta-O-GlcNAcylated WTA; (Ala)1 (GlcNAc)2 (Gro)2 (ManNAc)1 (Rib-ol)1 (*)1 (P)3 (PP-Und)1; (GlcNAc)2 (Gro)2 (ManNAc)1 (Rib-ol)1 (*)1 (P)3 (PP-Und)1; (Ala)1 (GlcNAc)2 (Gro)2 (ManNAc)1 (Rib-ol)1 (*)1 (P)3 (PP-Und)1; (Ala)1 (Glc)1 (GlcNAc)1 (Gro)2 (ManNAc)1 (*)1 (P)2 (PP-Und)1; beta-Glc-DAG; Glc2-DAG; GroP-Glc2DAG; Polyglycerolphosphate lipoteichoic acid; (DAG)1 (Glc)2 (GlcNAc)1 (Gro)2 (*)1 (P)2; (Ala)1 (DAG)1 (Glc)2 (GlcNAc)1 (Gro)2 (*)1 (P)2; alpha-Glc-DAG; GalGlc-DAG; GroP-Gal-Glc-DAG; Polyglycerolphosphate lipoteichoic acid; Und-P-Gal; (DAG)1 (Gal)2 (Glc)1 (Gro)2 (*)1 (P)2; (Ala)1 (DAG)1 (Gal)2 (Glc)1 (Gro)2 (*)1 (P)2; UDP-AATGal; (FucNAc4N)1 (PP-Und)1; (FucNAc4N)1 (Glc)1 (PP-Und)1; (FucNAc4N)1 (Glc)1 (Rib-ol)1 (P)1 (PP-Und)1; (FucNAc4N)1 (GalNAc)1 (Glc)1 (Rib-ol)1 (P)1 (PP-Und)1; (FucNAc4N)1 (GalNAc)2 (Glc)1 (Rib-ol)1 (P)1 (PP-Und)1; (Cho)1 (FucNAc4N)1 (GalNAc)2 (Glc)1 (Rib-ol)1 (P)2 (PP-Und)1; (Cho)2 (FucNAc4N)1 (GalNAc)2 (Glc)1 (Rib-ol)1 (P)3 (PP-Und)1; (Cho)4 (FucNAc4N)2 (GalNAc)4 (Glc)2 (Rib-ol)2 (*)1 (P)6 (PP-Und)1; (Cho)4 (DAG)1 (FucNAc4N)2 (GalNAc)4 (Glc)3 (Rib-ol)2 (*)1 (P)6

Related pathways:
Glycerolipid metabolism; Terpenoid backbone biosynthesis
